Carbohydrates and related molecules in Izhakiella capsodis N6PO6
Subsystem of EMBL GEMs Izhakiella capsodis N6PO6, a genome-scale metabolic model of Izhakiella capsodis N6PO6. It holds 4 reactions and 1 gene.
The model file names no subsystems; reactions are grouped by the subsystem or pathway that their identifiers have in BiGG, VMH, KEGG or MetaCyc, so a group may be only a fragment of its pathway.

1. Beta glucosidase  cellobiose (BG_CELLB), EC 3.2.1.21, 3.2.1.74
   H2O + Cellobiose → 2 D-Glucose  (extracellular space)
   Genes: WP_092876790.1

2. Beta glucosidase  methyl alpha D glucoside (BG_MADG), EC 3.2.1.21
   H2O + Alpha Methyl D glucoside → D-Glucose + Methanol  (extracellular space)
   Genes: WP_092876790.1

3. Beta glucosidase (BG_MBDG), EC 3.2.1.21
   H2O + Beta Methylglucoside → D-Glucose + Methanol  (extracellular space)
   Genes: WP_092876790.1

4. Methyl cis aconitase (MCA)
   2-Methylcitrate ⇌ Methylisocitrate  (cytosol)